L-serine biosynthesis in Sphingopyxis alaskensis RB2256

Class: Amino-acid biosynthesis. Proteins placed by automatic annotation (unreviewed entries).

Sub-pathway: L-serine from 3-phospho-D-glycerate
Step 1 of 3: phosphoglycerate dehydrogenase (EC 1.1.1.95). Genes: Sala_0616 (Q1GVI5)
  (2R)-3-phosphoglycerate + NAD(+) = 3-phosphooxypyruvate + NADH + H(+) [RHEA:12641]
Step 2 of 3: phosphoserine transaminase (EC 2.6.1.52). Genes: Sala_0617 (Q1GVI4)
  O-phospho-L-serine + 2-oxoglutarate = 3-phosphooxypyruvate + L-glutamate [RHEA:14329]
Step 3 of 3: phosphoserine phosphatase (EC 3.1.3.3). Genes: Sala_1468 (Q1GT41)
  O-phospho-D-serine + H2O = D-serine + phosphate [RHEA:24873]
  O-phospho-L-serine + H2O = L-serine + phosphate [RHEA:21208]
